Aminobenzoate degradation - Streptomyces solicamelliae
KEGG pathway ssoc00627
Organism: Streptomyces solicamelliae (Prokaryotes > Bacteria > Actinomycetota > Streptomyces)
Derived from the reference map by orthology, which does not show that the pathway is active here.
Class: Metabolism > Xenobiotics biodegradation and metabolism

Reactions:
  Anthranilate => Anthraniloyl-CoA. ATP + Anthranilate + CoA <=> AMP + Diphosphate + Anthraniloyl-CoA (R00982, EC 6.2.1.32). Catalysed by 2-aminobenzoate-CoA ligase: ABZO31_25820.
  Anthraniloyl-CoA => 2-Amino-5-oxocyclohex-1-enecarbonyl-CoA. Anthraniloyl-CoA + Oxygen + 2 NADH + 2 H+ <=> 2-Amino-5-oxocyclohex-1-enecarbonyl-CoA + H2O + 2 NAD+ (R03998, EC 1.14.13.40). Catalysed by anthraniloyl-CoA monooxygenase: ABZO31_25800.
  Anthraniloyl-CoA => 2-Amino-5-oxocyclohex-1-enecarbonyl-CoA. Anthraniloyl-CoA + Oxygen + 2 NADPH + 2 H+ <=> 2-Amino-5-oxocyclohex-1-enecarbonyl-CoA + H2O + 2 NADP+ (R03999, EC 1.14.13.40). Catalysed by anthraniloyl-CoA monooxygenase: ABZO31_25800.
  Benzoyl phosphate => Benzoate. Benzoyl phosphate + H2O <=> Benzoate + Orthophosphate (R01421, EC 3.6.1.7). Catalysed by acylphosphatase: ABZO31_24225.
  Phenol => 4-Hydroxybenzoate. 4-Hydroxybenzoate <=> Phenol + CO2 (R01238, EC 4.1.1.61). Catalysed by flavin prenyltransferase: ABZO31_19045.
  Crotonoyl-CoA => (S)-3-Hydroxybutanoyl-CoA. (S)-3-Hydroxybutanoyl-CoA <=> Crotonoyl-CoA + H2O (R03026, EC 4.2.1.17). Catalysed by enoyl-CoA hydratase: ABZO31_23495.
  Benzamide => Benzoate. Benzamide + H2O <=> Benzoate + Ammonia (R05590, EC 3.5.1.4). Catalysed by amidase: ABZO31_27160, ABZO31_33005.
